Organism: Lotus japonicus
Source: MapMan bin assignment (MapMan store resource 543)

Genes assigned to this bin (1):
- lotjagi3g1v0135300

MapMan bin: Amino acid metabolism > amino acid degradation > cysteine > mercaptopyruvate sulfurtransferase
Identifier: 4.6.6.1
Parent bin: Amino acid metabolism > amino acid degradation > cysteine
